EMBL GEMs Bacillus daliensis CGMCC 1 10369: Exchange and demand reactions
Organism: Bacillus daliensis CGMCC 1 10369
173 reactions.

Boundary reactions, extracellular space, both ways: D-Glucose; H2O; 2-Dehydro-D-gluconate; H+; L-Leucine; 3'-AMP; 3'-cmp; 3'-GMP; 3-Methylbutanoic acid; 3'-UMP; 4-Hydroxybenzaldehyde; L-Alanine; Chloride; L-alanine-D-glutamate-meso-2,6-diaminoheptanedioate-D-alanine; L-Arabinose; L Arabinitol; 4-Aminobutanoate; Acetoacetate; Acetaldehyde; Acetate; Choline; Phosphate; R Acetoin; Ammonium; L-Malate; D-Alanyl-D-alanine; L-Cysteine; D-Alanine; L-Glutamine; Glycine; L-Threonine; Cys-Gly; Maltose; Maltotriose; N-Acetyl-D-glucosamine(anhydrous)N-Acetylmuramic acid; D Arabinose; Fe3+; Arbutin; L-Lysine; Ornithine; L-Aspartate; Potassium; L-Proline; Cellobiose; Methanol; Alpha Methyl D glucoside; Beta Methylglucoside; Butanesulfonate; Butyrate (n-C4:0); Benzaldehyde; Benzoate; Calcium; 1,5-Diaminopentane; Catechol; Choline sulfate; Citrate; Magnesium; Mn2+; Co2+; Zinc; Succinate; Formate; Oxalate; CO2; L-Carnitine; Cu2+; O2; L-Glutamate; Cytidine; Deoxycytidine; D-Lactate; D-Serine; D-Galacturonate; Hexadecanoate (n-C16:0); Ethanolamine; Ethanesulfonate; Ethanol; H2; Fe2+; Enterochelin; Fe-enterobactin; D-Fructose; Reduced glutathione; D Gluconate; D-Glucarate; D-Glucuronate; Glycerol 3-phosphate; D-Glyceraldehyde; Glycine betaine; Glycolate; Glycerol; Oxidized glutathione; Hydrogen peroxide; Guanine; Hydrogen sulfide; Protoheme; Hexanesulfonate; 4-Hydroxyphenylacetate; Hydroquinone; Hypoxanthine; Hexanoate (n-C6:0); Taurine; L-Isoleucine; Indole; Myo-Inositol; Isethionate; Alpha L Arabinan; Lactose; L-Cysteate; L-Lactate; Maltoheptaose; D-Mannose 1-phosphate; D-Mannose; Two linked disacharide pentapeptide murein units (uncrosslinked, middle of chain); Two disacharide linked murein units, pentapeptide crosslinked tetrapeptide (A2pm->D-ala) (middle of chain); Two disacharide linked murein units, pentapeptide corsslinked tripeptide (A2pm->A2pm) (middle of chain); Three linked disacharide pentapeptide murein units (uncrosslinked, middle of chain); Three disacharide linked murein units (pentapeptide crosslinked tetrapeptide (A2pm->D-ala) tetrapeptide corsslinked tetrapeptide (A2pm->D-ala)) (middle of chain); Two disacharide linked murein units, tetrapeptide corsslinked tetrapeptide (A2pm->D-ala) (middle of chain); Three disacharide linked murein units (tetrapeptide crosslinked tetrapeptide (A2pm->D-ala) & tetrapeptide corsslinked tetrapeptide (A2pm->D-ala)) (middle of chain); Two linked disacharide pentapeptide and tetrapeptide murein units (uncrosslinked, middle of chain); Two linked disacharide tetrapeptide murein units (uncrosslinked, middle of chain); Two linked disacharide tetrapeptide and tripeptide murein units (uncrosslinked, middle of chain); Two linked disacharide pentapeptide and tripeptide murein units (uncrosslinked, middle of chain); Melibiose; L-Methionine; L Methionine S oxide; D-Mannitol; Undecaprenyl-diphospho-N-acetylmuramoyl-(N-acetylglucosamine)-L-ala-D-glu-meso-2,6-diaminopimeloyl-D-ala-D-ala; Undecaprenyl diphosphate; Methanesulfonate; Nitrite; Nitrate; Nitric oxide; Uridine; Undecaprenyl diphosphate galactose-rhamnose-mannose-abequose-acetyl; Phthiocerol dimycocerosate A (Mtb); Propionate (n-C3:0); Phenylpropanoate; Putrescine; Pullulan (n=1200 repeat units, alpha-1,4 and alph-1,6 bounds); Pyridoxine; Pyruvate; Sulfate; L-Valine; Raffinose; Ribitol; Spermidine; Urea; D-Ribose.
Boundary reactions, extracellular space, both ways: L-Rhamnose; D-Sorbitol; Sulfite; Sulfur; Sucrose; Sulfoacetate; Thiamin; Thymidine; Toluene; Trehalose; Thiosulfate; Undecaprenyl phosphate; Uracil; Xylan (12 backbone units, 3 glcur side chain); Xylan (4 backbone units, 1 glcur side chain); Xylan (8 backbone units, 2 glcur side chain); D-Xylose; L-Xylulose.
Boundary reactions, cytosol, leaves the system: 2-Octaprenyl-6-hydroxyphenol; P-Cresol; 5'-deoxyribose; 4-hydroxy-5-methyl-3(2H)-furanone; Siroheme.